# RNA processing > organelle machinery > RNA modification > C-to-U RNA editing > PPR-type RNA editing factor activities > RNA editing factor (ECB2/VAC1)

Organism: Arabidopsis thaliana
Source: MapMan bin assignment (PLAZA 5.0)

Genes assigned to this bin (1):
- ECB2 (Tetratricopeptide repeat (TPR)-like superfamily protein)

Identifier: 16.11.3.3.4.42
Parent bin: RNA processing > organelle machinery > RNA modification > C-to-U RNA editing > PPR-type RNA editing factor activities
